L-isoleucine biosynthesis in Thorsellia anophelis DSM 18579

Class: Amino-acid biosynthesis. Proteins placed by automatic annotation (unreviewed entries).

Sub-pathway: 2-oxobutanoate from L-threonine
Step 1 of 1: threonine ammonia-lyase (EC 4.3.1.19). Genes: ilvA (SAMN02583745_02169, A0A1I0DYJ7)
  L-threonine = 2-oxobutanoate + NH4(+) [RHEA:22108]

Sub-pathway: L-isoleucine from 2-oxobutanoate
Step 1 of 4: acetolactate synthase (EC 2.2.1.6). Genes: SAMN02583745_00044 (A0A1H9Y421), SAMN02583745_00043 (A0A1H9Y5D1), SAMN02583745_00525 (A0A1H9ZCH0), SAMN02583745_00526 (A0A1H9ZCM3)
  2 pyruvate + H(+) = (2S)-2-acetolactate + CO2 [RHEA:25249]
Step 2 of 4: ketol-acid reductoisomerase (NADP(+)) (EC 1.1.1.86); ketol-acid reductoisomerase [NAD(P)(+)] (EC 1.1.1.383). Genes: ilvC (SAMN02583745_00040, A0A1H9Y438)
  (2R)-2,3-dihydroxy-3-methylbutanoate + NADP(+) = (2S)-2-acetolactate + NADPH + H(+) [RHEA:22068]
  (2R,3R)-2,3-dihydroxy-3-methylpentanoate + NADP(+) = (S)-2-ethyl-2-hydroxy-3-oxobutanoate + NADPH + H(+) [RHEA:13493]
Step 3 of 4: dihydroxy-acid dehydratase (EC 4.2.1.9). Genes: ilvD (SAMN02583745_02170, A0A1I0DZ01)
  (2R,3R)-2,3-dihydroxy-3-methylpentanoate = (S)-3-methyl-2-oxopentanoate + H2O [RHEA:27694]
  (2R)-2,3-dihydroxy-3-methylbutanoate = 3-methyl-2-oxobutanoate + H2O [RHEA:24809]
Step 4 of 4: branched-chain-amino-acid transaminase (EC 2.6.1.42). Genes: ilvE (SAMN02583745_00030, A0A1H9Y3K5)
  L-leucine + 2-oxoglutarate = 4-methyl-2-oxopentanoate + L-glutamate [RHEA:18321]
  L-valine + 2-oxoglutarate = 3-methyl-2-oxobutanoate + L-glutamate [RHEA:24813]
  L-isoleucine + 2-oxoglutarate = (S)-3-methyl-2-oxopentanoate + L-glutamate [RHEA:24801]
